Phosphatidylglycerol biosynthesis in Herminiimonas fonticola

Class: Phospholipid metabolism. Proteins placed by automatic annotation (unreviewed entries).

Sub-pathway: phosphatidylglycerol from CDP-diacylglycerol
Step 2 of 2: phosphatidylglycerophosphatase (EC 3.1.3.27). Genes: EV677_1564 (A0A4R6G507)
  a 1,2-diacyl-sn-glycero-3-phospho-(1'-sn-glycero-3'-phosphate) + H2O = a 1,2-diacyl-sn-glycero-3-phospho-(1'-sn-glycerol) + phosphate [RHEA:33751]
